L-histidine degradation into L-glutamate in Pseudogracilibacillus auburnensis

Class: Amino-acid degradation. Proteins placed by automatic annotation (unreviewed entries).

Sub-pathway: N-formimidoyl-L-glutamate from L-histidine
Step 1 of 3: histidine ammonia-lyase (EC 4.3.1.3). Genes: hutH (DFR56_106214, A0A2V3W1U6)
  L-histidine = trans-urocanate + NH4(+) [RHEA:21232]
Step 2 of 3: urocanate hydratase (EC 4.2.1.49). Genes: DFR56_106216 (A0A2V3W036), hutU (DFR56_106221, A0A2V3W246)
  4-imidazolone-5-propanoate = trans-urocanate + H2O [RHEA:13101]
Step 3 of 3: imidazolonepropionase (EC 3.5.2.7). Genes: hutI (DFR56_106215, A0A2V3W4H4)
  4-imidazolone-5-propanoate + H2O = N-formimidoyl-L-glutamate [RHEA:23660]

Sub-pathway: L-glutamate from N-formimidoyl-L-glutamate (hydrolase route)
Step 1 of 1: formimidoylglutamase (EC 3.5.3.8). Genes: hutG (DFR56_106213, A0A2V3VYP7)
  N-formimidoyl-L-glutamate + H2O = formamide + L-glutamate [RHEA:22492]
